Peptidyl-diphthamide biosynthesis in Zymoseptoria tritici ST99CH_3D7

Class: Protein modification. Proteins placed by automatic annotation (unreviewed entries).

Member: 2-(3-amino-3-carboxypropyl)histidine synthase (EC 2.5.1.108). Genes: ZT3D7_G1642 (A0A1X7RGE1)
  L-histidyl-[translation elongation factor 2] + S-adenosyl-L-methionine = 2-[(3S)-amino-3-carboxypropyl]-L-histidyl-[translation elongation factor 2] + S-methyl-5'-thioadenosine + H(+) [RHEA:36783]
Member. Genes: ZT3D7_G5319 (A0A1X7RRY4)
  [3Fe-4S](1+)-[protein] + Fe(2+)-[Dph3] = [3Fe-4S](0)-[protein] + Fe(3+)-[Dph3] [RHEA:71235]
  2 [3Fe-4S](0)-[protein] + 2 Fe(2+)-[Dph3] + NADH = 2 [4Fe-4S](1+)-[protein] + 2 [Dph3] + NAD(+) + H(+) [RHEA:71239]
Other members. Genes: ZT3D7_G4819 (A0A1X7RQJ6)
